Pathway: O-Antigen nucleotide sugar biosynthesis - Aciduliprofundum boonei
KEGG pathway abi00541
Organism: Aciduliprofundum boonei (Prokaryotes > Archaea > Thermoplasmatota > Aciduliprofundum)
Projected from a reference pathway through KEGG orthologs, so not all of it need apply to this organism.
Class: Metabolism > Glycan biosynthesis and metabolism

## dTDP-L-Rha biosynthesis, Glc-1P => dTDP-L-Rha (module M00793, complete in this genome)
1) D-Glucose 1-phosphate => dTDP-glucose. dTTP + D-Glucose 1-phosphate <=> Diphosphate + dTDP-glucose (R02328, EC 2.7.7.24). Catalysed by glucose-1-phosphate thymidylyltransferase: Aboo_0257, Aboo_0285, Aboo_1161; UDP-N-acetylglucosamine diphosphorylase / glucose-1-phosphate thymidylyltransferase / UDP-N-acetylgalactosamine diphosphorylase / glucosamine-1-phosphate N-acetyltransferase / galactosamine-1-phosphate N-acetyltransferase: Aboo_0280.
2) dTDP-glucose => dTDP-4-oxo-6-deoxy-D-glucose. dTDP-glucose <=> dTDP-4-oxo-6-deoxy-D-glucose + H2O (R06513, EC 4.2.1.46). Catalysed by dTDP-glucose 4,6-dehydratase: Aboo_0256.
3) dTDP-4-oxo-6-deoxy-D-glucose <=> dTDP-4-dehydro-beta-L-rhamnose (R06514, EC 5.1.3.13). Catalysed by dTDP-4-dehydrorhamnose 3,5-epimerase: Aboo_0255.
4) dTDP-4-dehydro-beta-L-rhamnose => dTDP-L-rhamnose. dTDP-L-rhamnose + NADP+ <=> dTDP-4-dehydro-beta-L-rhamnose + NADPH + H+ (R02777, EC 1.1.1.133). Catalysed by dTDP-4-dehydrorhamnose reductase: Aboo_0254.

## Further reactions
  UDP-N-acetyl-alpha-D-glucosamine => UDP-N-acetyl-2-amino-2-deoxy-D-glucuronate. UDP-N-acetyl-alpha-D-glucosamine + 2 NAD+ + H2O <=> UDP-N-acetyl-2-amino-2-deoxy-D-glucuronate + 2 NADH + 2 H+ (R00421, EC 1.1.1.136). Catalysed by UDP-N-acetyl-D-glucosamine dehydrogenase: Aboo_0240.
  N-Acetyl-alpha-D-glucosamine 1-phosphate => UDP-N-acetyl-alpha-D-glucosamine. UTP + N-Acetyl-alpha-D-glucosamine 1-phosphate <=> Diphosphate + UDP-N-acetyl-alpha-D-glucosamine (R00416, EC 2.7.7.23). Catalysed by UDP-N-acetylglucosamine diphosphorylase / glucose-1-phosphate thymidylyltransferase / UDP-N-acetylgalactosamine diphosphorylase / glucosamine-1-phosphate N-acetyltransferase / galactosamine-1-phosphate N-acetyltransferase: Aboo_0280.

## Modules complete in this genome
  dTDP-L-Rha biosynthesis, Glc-1P => dTDP-L-Rha (M00793)
